Hydrogen Sulfide Biosynthesis I (SMP0362911)

Organism: Haemophilus haemolyticus M19501
Category: Metabolite Pathway / Metabolic
Propagated by homology from SMP0002078

Description:
Many bacteria can produce hydrogen sulfide, which can be used as defense system against antibiotics and oxidative stress. This pathway is one of the hydrogen sulfide biosynthesis pathways (totally two). L-Cysteine is transported by L-cysteine ABC transporter and convert to 3-mercaptopyruvic acid by facilitation of aspartate aminotransferase. 3-Mercaptopyruvic acid is later catalyzed to form pyruvic acid and hydrogen sulfide by 3-mercaptopyruvate sulfurtransferase.

Compounds and other labels in the diagram:
3-Mercaptopyruvic acid; ABC Transporter; Adenosine diphosphate; Adenosine triphosphate; Hydrogen Ion; Hydrogen sulfide; L-Cysteine; L-Glutamic acid; Oxoglutaric acid; Phosphate; Protein; Pyruvic acid; Water